Pathway: O-Antigen nucleotide sugar biosynthesis - Amycolatopsis bartoniae
KEGG pathway abar00541
Organism: Amycolatopsis bartoniae (Prokaryotes > Bacteria > Actinomycetota > Amycolatopsis)
Genes are placed on KEGG's reference pathway by orthology. The organism may not use every step.
Class: Metabolism > Glycan biosynthesis and metabolism

dTDP-L-Rha biosynthesis, Glc-1P => dTDP-L-Rha (module M00793, complete in this genome):
1) D-Glucose 1-phosphate => dTDP-glucose. dTTP + D-Glucose 1-phosphate <=> Diphosphate + dTDP-glucose (R02328, EC 2.7.7.24). Catalysed by glucose-1-phosphate thymidylyltransferase: rfbA (AMYBAR_000532).
2) dTDP-glucose => dTDP-4-oxo-6-deoxy-D-glucose. dTDP-glucose <=> dTDP-4-oxo-6-deoxy-D-glucose + H2O (R06513, EC 4.2.1.46). Catalysed by dTDP-glucose 4,6-dehydratase: rfbB (AMYBAR_000919).
3) dTDP-4-oxo-6-deoxy-D-glucose <=> dTDP-4-dehydro-beta-L-rhamnose (R06514, EC 5.1.3.13). Catalysed by dTDP-4-dehydrorhamnose 3,5-epimerase: AMYBAR_002488.
4) dTDP-4-dehydro-beta-L-rhamnose => dTDP-L-rhamnose. dTDP-L-rhamnose + NADP+ <=> dTDP-4-dehydro-beta-L-rhamnose + NADPH + H+ (R02777, EC 1.1.1.133). Catalysed by dTDP-4-dehydrorhamnose reductase: rfbD (AMYBAR_000920).

ADP-LDmanHep biosynthesis, sedoheptulose-7P => ADP-LDmanHep (module M00064, partly present):
1) Sedoheptulose 7-phosphate <=> D-glycero-beta-D-manno-Heptose 7-phosphate (R05645, EC 5.3.1.28). Catalysed by D-sedoheptulose 7-phosphate isomerase: AMYBAR_002151.
2) D-glycero-beta-D-manno-Heptose 7-phosphate => D-glycero-beta-D-manno-Heptose 1,7-bisphosphate. ATP + D-glycero-beta-D-manno-Heptose 7-phosphate <=> ADP + D-glycero-beta-D-manno-Heptose 1,7-bisphosphate (R05646, EC 2.7.1.167). Catalysed by D-beta-D-heptose 7-phosphate kinase / D-beta-D-heptose 1-phosphate adenosyltransferase: rfaE2 (AMYBAR_002152), rfaE2 (AMYBAR_006194).
3) D-glycero-beta-D-manno-Heptose 1,7-bisphosphate => D-glycero-beta-D-manno-Heptose 1-phosphate. Reaction R05647. No gene is listed for this step.
4) D-glycero-beta-D-manno-Heptose 1-phosphate => ADP-D-glycero-beta-D-manno-heptose. ATP + D-glycero-beta-D-manno-Heptose 1-phosphate <=> Diphosphate + ADP-D-glycero-beta-D-manno-heptose (R05644, EC 2.7.7.70). Catalysed by D-beta-D-heptose 7-phosphate kinase / D-beta-D-heptose 1-phosphate adenosyltransferase: rfaE2.
5) ADP-D-glycero-beta-D-manno-heptose => ADP-L-glycero-beta-D-manno-heptose. Reaction R05176. No gene is listed for this step.

Further reactions:
* UDP-glucose => UDP-glucuronate. UDP-glucose + H2O + 2 NAD+ <=> UDP-glucuronate + 2 NADH + 2 H+ (R00286, EC 1.1.1.22). Catalysed by UDPglucose 6-dehydrogenase: AMYBAR_000083.
* N-Acetyl-D-mannosamine 6-phosphate <=> N-Acetylneuraminate 9-phosphate. N-Acetylneuraminate 9-phosphate + Orthophosphate <=> N-Acetyl-D-mannosamine 6-phosphate + Phosphoenolpyruvate + H2O (R04435, EC 2.5.1.56). Catalysed by N-acetylneuraminate synthase: AMYBAR_000198.
* D-Glucose 1-phosphate <=> CDP-glucose. CTP + D-Glucose 1-phosphate <=> Diphosphate + CDP-glucose (R00956, EC 2.7.7.33). Catalysed by glucose-1-phosphate cytidylyltransferase: AMYBAR_002491.
* Sedoheptulose 7-phosphate <=> D-glycero-alpha-D-manno-Heptose 7-phosphate (R09769, EC 5.3.1.28). Catalysed by D-sedoheptulose 7-phosphate isomerase: AMYBAR_002151.
* N-Acetyl-D-mannosamine => N-Acetylneuraminate. N-Acetylneuraminate + Orthophosphate <=> N-Acetyl-D-mannosamine + Phosphoenolpyruvate + H2O (R01804, EC 2.5.1.56). Catalysed by N-acetylneuraminate synthase: AMYBAR_000198.
* D-Mannose 1-phosphate <=> GDP-mannose. GTP + D-Mannose 1-phosphate <=> Diphosphate + GDP-mannose (R00885, EC 2.7.7.13). Catalysed by mannose-1-phosphate guanylyltransferase: AMYBAR_000930.
* D-Glucose 1-phosphate <=> UDP-glucose. UTP + D-Glucose 1-phosphate <=> Diphosphate + UDP-glucose (R00289, EC 2.7.7.9). Catalysed by UTP--glucose-1-phosphate uridylyltransferase: AMYBAR_006589.
* N-Acetyl-alpha-D-glucosamine 1-phosphate => UDP-N-acetyl-alpha-D-glucosamine. UTP + N-Acetyl-alpha-D-glucosamine 1-phosphate <=> Diphosphate + UDP-N-acetyl-alpha-D-glucosamine (R00416, EC 2.7.7.23). Catalysed by bifunctional UDP-N-acetylglucosamine pyrophosphorylase / glucosamine-1-phosphate N-acetyltransferase: glmU (AMYBAR_006504).

Modules complete in this genome:
* dTDP-L-Rha biosynthesis, Glc-1P => dTDP-L-Rha (M00793)
